Organism: Cuculus canorus. Proteins placed by automatic annotation (unreviewed entries).

Member: glycine hydroxymethyltransferase (EC 2.1.2.1). Genes: N303_05131 (A0A091G7I8), N303_09846 (A0A091GCL9)
  (6R)-5,10-methylene-5,6,7,8-tetrahydrofolate + glycine + H2O = (6S)-5,6,7,8-tetrahydrofolate + L-serine [RHEA:15481]
Member: methylenetetrahydrofolate reductase (NADPH) (EC 1.5.1.53); methylenetetrahydrofolate reductase [NAD(P)H] (EC 1.5.1.20). Genes: N303_02593 (A0A091G7Y9)
  (6S)-5-methyl-5,6,7,8-tetrahydrofolate + NADP(+) = (6R)-5,10-methylene-5,6,7,8-tetrahydrofolate + NADPH + H(+) [RHEA:19817]
Member: methenyltetrahydrofolate cyclohydrolase (EC 3.5.4.9); formate--tetrahydrofolate ligase (EC 6.3.4.3). Genes: N303_00781 (A0A091GCA1)
  (6R)-5,10-methenyltetrahydrofolate + H2O = (6R)-10-formyltetrahydrofolate + H(+) [RHEA:23700]
  (6S)-5,6,7,8-tetrahydrofolate + formate + ATP = (6R)-10-formyltetrahydrofolate + ADP + phosphate [RHEA:20221]
Other members. Genes: N303_03922 (A0A091GBI8)

Pathway: tetrahydrofolate interconversion (one-carbon metabolism) in Cuculus canorus.
